# Amino acid metabolism > biosynthesis > glutamate family > histidine

Organism: Zoysia japonica ssp. nagirizaki
Source: MapMan bin assignment (PLAZA 5.0)

Amino acid metabolism > biosynthesis > glutamate family > histidine > ribose-phosphate diphosphokinase (2):
Zjn_sc00022.1.g03260.1.sm.mkhc Zjn_sc00029.1.g04550.1.sm.mkhc

Amino acid metabolism > biosynthesis > glutamate family > histidine > bifunctional phosphoribosyl-ATP diphosphatase and phosphoribosyl-AMP cyclohydrolase (1):
Zjn_sc00016.1.g00240.1.sm.mkhc

Amino acid metabolism > biosynthesis > glutamate family > histidine > phosphoribosyl-formimino-AICAR-phosphate isomerase (1):
- Zjn_sc00012.1.g09660.1.am.mkhc

Amino acid metabolism > biosynthesis > glutamate family > histidine > imidazoleglycerol-phosphate synthase (1):
Zjn_sc00002.1.g07500.1.sm.mkhc

Amino acid metabolism > biosynthesis > glutamate family > histidine > imidazoleglycerol-phosphate dehydratase (1):
- Zjn_sc00023.1.g03300.1.sm.mkhc

Amino acid metabolism > biosynthesis > glutamate family > histidine > histidinol-phosphate aminotransferase (1):
- Zjn_sc00022.1.g03650.1.sm.mkhc

Amino acid metabolism > biosynthesis > glutamate family > histidine > histidinol dehydrogenase (2):
Zjn_sc00013.1.g06250.1.am.mkhc, Zjn_sc00014.1.g06570.1.sm.mkhc

Identifier: 4.1.1.2
Parent bin: Amino acid metabolism > biosynthesis > glutamate family
Child terms with annotated genes: Amino acid metabolism > biosynthesis > glutamate family > histidine > ribose-phosphate diphosphokinase (2); Amino acid metabolism > biosynthesis > glutamate family > histidine > bifunctional phosphoribosyl-ATP diphosphatase and phosphoribosyl-AMP cyclohydrolase (1); Amino acid metabolism > biosynthesis > glutamate family > histidine > phosphoribosyl-formimino-AICAR-phosphate isomerase (1); Amino acid metabolism > biosynthesis > glutamate family > histidine > imidazoleglycerol-phosphate synthase (1); Amino acid metabolism > biosynthesis > glutamate family > histidine > imidazoleglycerol-phosphate dehydratase (1); Amino acid metabolism > biosynthesis > glutamate family > histidine > histidinol-phosphate aminotransferase (1); Amino acid metabolism > biosynthesis > glutamate family > histidine > histidinol dehydrogenase (2)
